D-gluconate degradation in Hyaloscypha variabilis F

Class: Carbohydrate acid metabolism. Proteins placed by automatic annotation (unreviewed entries).

Member: gluconokinase (EC 2.7.1.12). Genes: L207DRAFT_563524 (A0A2J6S1B0), L207DRAFT_505551 (A0A2J6SCM8)
  D-gluconate + ATP = 6-phospho-D-gluconate + ADP + H(+) [RHEA:19433]
